Organism: Aromatoleum aromaticum EbN1. Proteins placed by automatic annotation (unreviewed entries).

Sub-pathway: L-proline from L-glutamate 5-semialdehyde
Step 1 of 1: pyrroline-5-carboxylate reductase (EC 1.5.1.2). Genes: proC (ebA1766, Q5P6I0)
  L-proline + NADP(+) = (S)-1-pyrroline-5-carboxylate + NADPH + 2 H(+) [RHEA:14109]
  L-proline + NAD(+) = (S)-1-pyrroline-5-carboxylate + NADH + 2 H(+) [RHEA:14105]

Not placed at a step:
Other members. Genes: rocD (ebA3609, Q5P3E9)

Pathway: L-proline biosynthesis (amino-acid biosynthesis) in Aromatoleum aromaticum EbN1.
